Staphylococcus haemolyticus S167

Carbohydrate-active enzymes of this genome, by CAZy family (locus or protein name [GenBank protein]).
Taxonomy ID: 1283
Lineage: cellular organisms; Bacteria; Bacillati; Bacillota; Bacilli; Caryophanales; Staphylococcaceae; Staphylococcus
Glycoside Hydrolases (GH) in 15 proteins; GlycosylTransferases (GT) in 20 proteins; Carbohydrate Esterases (CE) in 1 proteins; Carbohydrate-Binding Modules (CBM) in 4 proteins

GH1
  AV904_10460 (fragment) [AMW24330.1]
  AV904_08550 [AMW23964.1]
GH2
  AV904_00160 [AMW22426.1]
GH3
  AV904_00115 [AMW22417.1]
GH13
  AV904_05595 [AMW23439.1]
  AV904_00735 [AMW22530.1]
GH25
  AV904_00235 [AMW22440.1]
GH32
  AV904_07800 [AMW23831.1]
GH73
  AV904_09000 [AMW24053.1]
  AV904_06925 [AMW23697.1]
  AV904_10830 [AMW24402.1]
  AV904_03530 [AMW23043.1]
GH170
  AV904_09040 [AMW24060.1]
  AV904_11600 [AMW24540.1]
GHnc
  AV904_08070 [AMW23878.1]
GT2
  AV904_01755 [AMW22704.1]
  AV904_11850 [AMW24583.1]
  AV904_02085 [AMW22765.1]
GT4
  AV904_09280 [AMW24105.1]
  AV904_01370 [AMW22630.1]
  AV904_10930 [AMW24420.1]
  AV904_10680 [AMW24372.1]
  AV904_10695 [AMW24375.1]
  AV904_05390 [AMW23399.1]
GT8
  AV904_10925 [AMW24419.1]
GT26
  AV904_01735 [AMW22700.1]
GT28
  AV904_05220 [AMW23366.1]
  AV904_03390 [AMW23017.1]
GT51
  AV904_06720 [AMW24692.1]
  AV904_05350 [AMW23391.1]
  AV904_07410 [AMW23756.1]
GT119
  AV904_03855 [AMW23105.1]
  AV904_08010 [AMW23867.1]
GT121
  AV904_10690 [AMW24374.1]
GTnc
  AV904_10660 [AMW24368.1]
CE9
  AV904_11215 [AMW24472.1]
CBM50
  AV904_02335 [AMW22813.1]
  AV904_05490 [AMW24688.1]
CBM50+CBM50
  AV904_01885 [AMW22727.1]
CBM50+CBM50+CBM50
  AV904_00680 [AMW22520.1]